# Penicillin and cephalosporin biosynthesis - Sinomonas cyclohexanicum
KEGG pathway ccyc00311
Organism: Sinomonas cyclohexanicum (Prokaryotes > Bacteria > Actinomycetota > Sinomonas)
Genes are placed on KEGG's reference pathway by orthology. The organism may not use every step.
Class: Metabolism > Biosynthesis of other secondary metabolites

Reactions
* Cephalosporin C => Deacetylcephalosporin C. Cephalosporin C + H2O <=> Deacetylcephalosporin C + Acetate (R03062, EC 3.1.1.41). Catalysed by cephalosporin-C deacetylase: SCMU_01130.
